Organism: Faecalibacterium hattorii. Proteins placed by automatic annotation (unreviewed entries).

Member: mannonate dehydratase (EC 4.2.1.8). Genes: uxuA (C4N23_04685, A0A329UIT7)
  D-mannonate = 2-dehydro-3-deoxy-D-gluconate + H2O [RHEA:20097]
Member: glucuronate isomerase (EC 5.3.1.12). Genes: uxaC (C4N23_04760, A0A329UMM3)
  aldehydo-D-galacturonate = keto-D-tagaturonate [RHEA:27702]
  D-glucuronate = D-fructuronate [RHEA:13049]

Pathway: pentose and glucuronate interconversion (carbohydrate metabolism) in Faecalibacterium hattorii.
